Organism: Dioscorea dumetorum
Source: MapMan bin assignment (PLAZA 5.0)

Genes assigned to this bin (1):
- DDU689G0114

MapMan bin: Coenzyme metabolism > thiamine pyrophosphate biosynthesis > thiazole biosynthesis > hydoxyethylthiazole kinase
Identifier: 7.2.2.2
Parent bin: Coenzyme metabolism > thiamine pyrophosphate biosynthesis > thiazole biosynthesis
